One subsystem of EMBL GEMs Calditerricola satsumensis JCM 14719, a genome-scale metabolic model of Calditerricola satsumensis JCM 14719: 9 reactions.
The model file names no subsystems; reactions are grouped by the subsystem or pathway that their identifiers have in BiGG, VMH, KEGG or MetaCyc, so a group may be only a fragment of its pathway.

1. FASm220
   3 H+ + (S)-Methylmalonyl-CoA + 2 NADPH + Arachidic acid => CO2 + CoA + H2O + 2 NADP+ + Methyl behenic acid  (cytosol)

2. FASm240
   3 H+ + (S)-Methylmalonyl-CoA + 2 NADPH + Methyl behenic acid => CO2 + CoA + H2O + 2 NADP+ + Dimethyl lignoceric acid  (cytosol)

3. FASm260
   3 H+ + (S)-Methylmalonyl-CoA + 2 NADPH + Dimethyl lignoceric acid => CO2 + CoA + H2O + 2 NADP+ + Tri-methyl hexacosanoate  (cytosol)

4. FASm280
   3 H+ + (S)-Methylmalonyl-CoA + 2 NADPH + Tri-methyl hexacosanoate => CO2 + CoA + H2O + 2 NADP+ + Tetra-methyl octacosanoate  (cytosol)

5. PDIMAS
   2 H+ + 2 Tetra-methyl octacosanoate + Phthiocerol A => 2 H2O + Phthiocerol dimycocerosate A (Mtb)  (cytosol)

6. PREPTHS
   14 H+ + 2 Malonyl-CoA + 2 (S)-Methylmalonyl-CoA + 10 NADPH + Eicosanoyl-ACP (n-C20:0) => 2 CO2 + 4 CoA + 5 H2O + 10 NADP+ + Phthiocerol precursor bound ACP  (cytosol)

7. PREPHACPH
   H2O + Phthiocerol precursor bound ACP => Acyl carrier protein + H+ + Phthiocerol precursor  (cytosol)

8. PHTHDLS
   H+ + Phthiocerol precursor => CO2 + Phthiodolone  (cytosol)

9. PHTHS
   S-Adenosyl-L-methionine + NADPH + Phthiodolone => S-Adenosyl-L-homocysteine + NADP+ + Phthiocerol A  (cytosol)

Subsystem: Membrane Metabolism